Biotin biosynthesis in Halovivax ruber XH-70

Class: Cofactor biosynthesis. Proteins placed by automatic annotation (unreviewed entries).

Sub-pathway: biotin from 7,8-diaminononanoate
Step 2 of 2: biotin synthase (EC 2.8.1.6). Genes: bioB (Halru_0415, L0IAS1)
  (4R,5S)-dethiobiotin + (sulfur carrier)-SH + 2 reduced [2Fe-2S]-[ferredoxin] + 2 S-adenosyl-L-methionine = (sulfur carrier)-H + biotin + 2 5'-deoxyadenosine + 2 L-methionine + 2 oxidized [2Fe-2S]-[ferredoxin] [RHEA:22060]
